5-phospho-alpha-D-ribose 1-diphosphate biosynthesis in Marinobacterium lutimaris

Class: Metabolic intermediate biosynthesis. Proteins placed by automatic annotation (unreviewed entries).

Sub-pathway: 5-phospho-alpha-D-ribose 1-diphosphate from D-ribose 5-phosphate (route I)
Step 1 of 1: ribose-phosphate diphosphokinase (EC 2.7.6.1). Genes: prs (SAMN05444390_104109, A0A1H6CSK3)
  D-ribose 5-phosphate + ATP = 5-phospho-alpha-D-ribose 1-diphosphate + AMP + H(+) [RHEA:15609]
